Arginine biosynthesis - Cupriavidus nantongensis
KEGG pathway cnan00220
Organism: Cupriavidus nantongensis (Prokaryotes > Bacteria > Betaproteobacteria > Cupriavidus)
Genes are placed on KEGG's reference pathway by orthology. The organism may not use every step.
Class: Metabolism > Amino acid metabolism

Ornithine biosynthesis, glutamate => ornithine (module M00028, complete in this genome)
1. L-Glutamate => N-Acetyl-L-glutamate. Acetyl-CoA + L-Glutamate <=> CoA + N-Acetyl-L-glutamate (R00259, EC 2.3.1.1). Catalysed by amino-acid N-acetyltransferase: A2G96_02440; glutamate N-acetyltransferase / amino-acid N-acetyltransferase: argJ (A2G96_20130); amino-acid N-acetyltransferase: A2G96_15155.
2. N-Acetyl-L-glutamate => N-Acetyl-L-glutamate 5-phosphate. ATP + N-Acetyl-L-glutamate <=> ADP + N-Acetyl-L-glutamate 5-phosphate (R02649, EC 2.7.2.8). Catalysed by acetylglutamate kinase: A2G96_02120.
3. N-Acetyl-L-glutamate 5-phosphate => N-Acetyl-L-glutamate 5-semialdehyde. N-Acetyl-L-glutamate 5-semialdehyde + Orthophosphate + NADP+ <=> N-Acetyl-L-glutamate 5-phosphate + NADPH + H+ (R03443, EC 1.2.1.38). Catalysed by N-acetyl-gamma-glutamyl-phosphate reductase: A2G96_23135, A2G96_02185.
4. N-Acetyl-L-glutamate 5-semialdehyde => N-Acetylornithine. N-Acetylornithine + 2-Oxoglutarate <=> N-Acetyl-L-glutamate 5-semialdehyde + L-Glutamate (R02283, EC 2.6.1.11). Catalysed by acetylornithine/N-succinyldiaminopimelate aminotransferase: argD (A2G96_18975).
5. N-Acetylornithine => L-Ornithine. N-Acetylornithine + H2O <=> Acetate + L-Ornithine (R00669, EC 3.5.1.16). Catalysed by acetylornithine deacetylase: A2G96_10345. Alternatively: N-Acetylornithine + L-Glutamate <=> L-Ornithine + N-Acetyl-L-glutamate (R02282, EC 2.3.1.35). Catalysed by glutamate N-acetyltransferase / amino-acid N-acetyltransferase: argJ.

Arginine biosynthesis, ornithine => arginine (module M00844, complete in this genome)
1. Carbamoyl phosphate + L-Ornithine => L-Citrulline. Carbamoyl phosphate + L-Ornithine <=> Orthophosphate + L-Citrulline (R01398, EC 2.1.3.3). Catalysed by ornithine carbamoyltransferase: A2G96_19170.
2. L-Citrulline + L-Aspartate => N-(L-Arginino)succinate. ATP + L-Citrulline + L-Aspartate <=> AMP + Diphosphate + N-(L-Arginino)succinate (R01954, EC 6.3.4.5). Catalysed by argininosuccinate synthase: A2G96_30875.
3. N-(L-Arginino)succinate => L-Arginine + Fumarate. N-(L-Arginino)succinate <=> Fumarate + L-Arginine (R01086, EC 4.3.2.1). Catalysed by argininosuccinate lyase: A2G96_18350.

Ornithine-ammonia cycle (module M00978, partly present)
1. Ammonia => L-Glutamine. Reaction R00253. No gene is listed for this step.
2. L-Glutamine => Carbamoyl phosphate. 2 ATP + L-Glutamine + HCO3- + H2O <=> 2 ADP + Orthophosphate + L-Glutamate + Carbamoyl phosphate (R00575, EC 6.3.5.5). Catalysed by carbamoyl-phosphate synthase large subunit: carB (A2G96_15645), A2G96_29960; carbamoyl-phosphate synthase small subunit: A2G96_15655.
3. Carbamoyl phosphate => L-Citrulline. Reaction R01398 (A2G96_19170), as in step 1 of module M00844.
4. L-Citrulline => N-(L-Arginino)succinate. Reaction R01954 (A2G96_30875), as in step 2 of module M00844.
5. N-(L-Arginino)succinate => L-Arginine. Reaction R01086 (A2G96_18350), as in step 3 of module M00844.
6. L-Arginine => CO2 + Ammonia. L-Arginine + 2 H2O <=> L-Ornithine + CO2 + 2 Ammonia (R13308, EC 3.5.3.27). Catalysed by arginine dihydrolase: A2G96_04505.

Further reactions
N-Acetyl-L-citrulline => L-Citrulline. N-Acetyl-L-citrulline + H2O <=> Acetate + L-Citrulline (R09107, EC 3.5.1.16). Catalysed by acetylornithine deacetylase: A2G96_10345.
L-Arginine => L-Ornithine + Urea. L-Arginine + H2O <=> L-Ornithine + Urea (R00551, EC 3.5.3.1). Catalysed by arginase: A2G96_27395.
L-Glutamate <=> Ammonia. L-Glutamate + NAD+ + H2O <=> 2-Oxoglutarate + Ammonia + NADH + H+ (R00243, EC 1.4.1.2, 1.4.1.3). Catalysed by glutamate dehydrogenase (NAD(P)+): A2G96_03525; glutamate dehydrogenase: A2G96_07460.
L-Glutamate <=> Ammonia. L-Glutamate + NADP+ + H2O <=> 2-Oxoglutarate + Ammonia + NADPH + H+ (R00248, EC 1.4.1.3, 1.4.1.4). Catalysed by glutamate dehydrogenase (NAD(P)+): A2G96_03525; glutamate dehydrogenase (NADP+): A2G96_24290.
L-Glutamine => Ammonia. L-Glutamine + H2O <=> L-Glutamate + Ammonia (R00256, EC 3.5.1.38, 6.3.5.5). Catalysed by carbamoyl-phosphate synthase large subunit: carB, A2G96_29960; carbamoyl-phosphate synthase small subunit: A2G96_15655; glutamin-(asparagin-)ase: A2G96_12260.
Urea => Ammonia + HCO3-. Urea + 2 H2O <=> HCO3- + 2 Ammonia (R13420, EC 3.5.1.5). Catalysed by urease subunit alpha: ureC (A2G96_06435); urease subunit beta: ureB (A2G96_06430); urease subunit gamma: ureA (A2G96_06420).
2-Oxoglutarate => L-Glutamate. L-Alanine + 2-Oxoglutarate <=> Pyruvate + L-Glutamate (R00258, EC 2.6.1.2). Catalysed by alanine-synthesizing transaminase: A2G96_14790.

Compounds on the reference map, across all species
CO2; Ammonia; L-Glutamate; 2-Oxoglutarate; L-Aspartate; L-Arginine; L-Glutamine; L-Ornithine; Urea; Fumarate; Carbamoyl phosphate; L-Citrulline; N-Acetylornithine; N-Acetyl-L-glutamate; Urea-1-carboxylate; N-Acetyl-L-glutamate 5-semialdehyde; N-(L-Arginino)succinate; N-Acetyl-L-glutamate 5-phosphate; N-Acetyl-L-citrulline; LysW-L-glutamate; LysW-L-glutamyl 5-phosphate; LysW-L-glutamate 5-semialdehyde; LysW-L-ornithine

Modules complete in this genome
Ornithine biosynthesis, glutamate => ornithine (M00028)
Arginine biosynthesis, ornithine => arginine (M00844)

Related pathways
Citrate cycle (TCA cycle); Pyrimidine metabolism; Alanine, aspartate and glutamate metabolism; Arginine and proline metabolism; D-Amino acid metabolism; Nitrogen metabolism
